Phenazine biosynthesis - Microbacterium suwonense
KEGG pathway msuw00405
Organism: Microbacterium suwonense (Prokaryotes > Bacteria > Actinomycetota > Microbacterium)
Projected from a reference pathway through KEGG orthologs, so not all of it need apply to this organism.
Class: Metabolism > Biosynthesis of other secondary metabolites

Reactions
Chorismate => 2-Amino-2-deoxyisochorismate. 2-Amino-2-deoxyisochorismate + L-Glutamate <=> Chorismate + L-Glutamine (R08956, EC 2.6.1.86). Catalysed by 2-amino-4-deoxychorismate synthase: phzE1 (GCM10025863_12410).
5-Methylphenazine-1-carboxylate => Pyocyanine. 5-Methylphenazine-1-carboxylate + NADH + Oxygen <=> Pyocyanine + NAD+ + CO2 + H2O (R11346, EC 1.14.13.218). Catalysed by 5-methylphenazine-1-carboxylate 1-monooxygenase: GCM10025863_27010, GCM10025863_27020.
Phenazine-1-carboxylate => 1-Hydroxyphenazine. Phenazine-1-carboxylate + NADH + Oxygen + H+ <=> 1-Hydroxyphenazine + NAD+ + CO2 + H2O (R11578, EC 1.14.13.218). Catalysed by 5-methylphenazine-1-carboxylate 1-monooxygenase: GCM10025863_27010, GCM10025863_27020.
